Galactose metabolism in Algoriphagus formosus

Class: Carbohydrate metabolism. Proteins placed by automatic annotation (unreviewed entries).

Member: galactokinase (EC 2.7.1.6). Genes: galK (E1898_13130, A0A4R5UW99)
  alpha-D-galactose + ATP = alpha-D-galactose 1-phosphate + ADP + H(+) [RHEA:13553]
Member: UDP-glucose 4-epimerase (EC 5.1.3.2). Genes: galE (E1898_13465, A0A4R5UWD9)
  UDP-alpha-D-glucose = UDP-alpha-D-galactose [RHEA:22168]
